RNA processing > pre-mRNA splicing > spliceosome-associated non-snRNP factor activities > splicing regulatory kinase (PRP4K)
Dioscorea dumetorum, MapMan bin assignment (PLAZA 5.0)

Identifier: 16.2.6.8
Parent bin: RNA processing > pre-mRNA splicing > spliceosome-associated non-snRNP factor activities

Genes assigned to this bin (3):
- DDU191G0003
- DDU193G0006
- DDU274G0197
